Other glycan degradation - Crossiella sp. CA-258035
KEGG pathway cros00511
Organism: Crossiella sp. CA-258035 (Prokaryotes > Bacteria > Actinomycetota > Crossiella)
Genes are placed on KEGG's reference pathway by orthology. The organism may not use every step.
Class: Metabolism > Glycan biosynthesis and metabolism

## Genes
* N8J89_17135: glycoside hydrolase family 2 TIM barrel-domain containing protein [K01190; EC 3.2.1.23]
* N8J89_17900: glycoside hydrolase family 2 TIM barrel-domain containing protein [K01190; EC 3.2.1.23]
* N8J89_25205: glycoside hydrolase family 2 TIM barrel-domain containing protein [K01190; EC 3.2.1.23]
* N8J89_02475: beta-N-acetylhexosaminidase [K12373; EC 3.2.1.52]
* N8J89_05760: beta-N-acetylhexosaminidase [K12373; EC 3.2.1.52]
* N8J89_31695: family 20 glycosylhydrolase [K12373; EC 3.2.1.52]
* N8J89_37765: glycoside hydrolase family 38 C-terminal domain-containing protein [K01191; EC 3.2.1.24]
* N8J89_14670: discoidin domain-containing protein [K01206; EC 3.2.1.51]
* N8J89_19525: alpha-L-fucosidase [K01206; EC 3.2.1.51]
* N8J89_17380: glycoside hydrolase N-terminal domain-containing protein [K15923; EC 3.2.1.51]
* N8J89_17420: glycoside hydrolase family 95 protein [K15923; EC 3.2.1.51]
* N8J89_19620: glycoside hydrolase family 95 protein [K15923; EC 3.2.1.51]
* N8J89_11595: glycoside hydrolase family 30 beta sandwich domain-containing protein [K01201; EC 3.2.1.45]
